Putrescine degradation in Anas platyrhynchos platyrhynchos

Class: Amine and polyamine degradation. Proteins placed by automatic annotation (unreviewed entries).

Sub-pathway: N-acetylputrescine from putrescine
Step 1 of 1: diamine N-acetyltransferase (EC 2.3.1.57). Genes: SAT1 (U3IXT2)
  an alkane-alpha,omega-diamine + acetyl-CoA = an N-acetylalkane-alpha,omega-diamine + CoA + H(+) [RHEA:11116]
  spermidine + acetyl-CoA = N(1)-acetylspermidine + CoA + H(+) [RHEA:28150]
  spermine + acetyl-CoA = N(1)-acetylspermine + CoA + H(+) [RHEA:33099]
